CMP-3-deoxy-D-manno-octulosonate biosynthesis

Organism: Fragaria vesca subsp. Vesca
Source: Fvesca_vescaCyc enzyme list, placed on PMN pathways by enzyme name (computationally predicted pathway/genome database)

Reaction steps:
1. D-ribulose 5-phosphate => aldehydo-D-arabinose 5-phosphate (EC 5.3.1.13; DARAB5PISOM-RXN)
   enzyme: D-arabinose 5-phosphate isomerase, encoded by FvH4_2g21300
2. aldehydo-D-arabinose 5-phosphate <=> D-arabinofuranose 5-phosphate (RXN-16804; spontaneous)
3. D-arabinofuranose 5-phosphate + H2O + phosphoenolpyruvate => 3-deoxy-D-manno-octulosonate 8-phosphate + phosphate (EC 2.5.1.55; KDO-8PSYNTH-RXN)
   enzyme: 3-deoxy-D-manno-octulosonate 8-phosphate synthase, encoded by FvH4_3g14500
4. 3-deoxy-D-manno-octulosonate 8-phosphate + H2O => 3-deoxy-α-D-manno-2-octulosonate + phosphate (EC 3.1.3.45; KDO-8PPHOSPHAT-RXN)
   no enzyme is linked to this step in the database
5. 3-deoxy-α-D-manno-2-octulosonate + CTP => CMP-3-deoxy-β-D-manno-octulosonate + diphosphate (EC 2.7.7.38; CPM-KDOSYNTH-RXN)
   enzyme: 3-deoxy-manno-octulosonate cytidylyltransferase, encoded by FvH4_3g20180

Genes (3): FvH4_2g21300, FvH4_3g14500, FvH4_3g20180

Identifier: PWY-1269
Synonyms: CMP-Kdo biosynthesis I
Pathway class: CMP-3-deoxy-D-manno-octulosonate Biosynthesis
Linked pathways: CMP-3-deoxy-β-D-manno-octulosonate -> Kdo transfer to lipid IVA I
Evidence in the reference record: experimental

Summary (from the reference record of this pathway):
This pathway is almost identical to CMP-KDO biosynthesis II (from D-arabinose 5-phosphate), were it not for the first step (D-arabinose 5-phosphate ← D-ribulose 5-phosphate) which has not been shown to exist in plants yet. The existence of a potential arabinose 5-phosphate isomerase has however been postulated, and a gene sharing sequence homology with the E. coli gene (kdsD) encoding this enzyme has been brought forward [PMID 15070398].
